Pathway: D-Amino acid metabolism - Bacillus vallismortis
KEGG pathway bvm00470
Organism: Bacillus vallismortis (Prokaryotes > Bacteria > Bacilli > Bacillus)
Derived from the reference map by orthology, which does not show that the pathway is active here.
Class: Metabolism > Metabolism of other amino acids

## Reactions
- D-Ornithine <=> 5-Amino-2-oxopentanoic acid. D-Ornithine + 2-Oxo acid <=> 5-Amino-2-oxopentanoic acid + D-Amino acid (R02459, EC 2.6.1.21). Catalysed by D-alanine transaminase: B9C48_04935.
- D-Arginine <=> 5-Guanidino-2-oxopentanoate. D-Arginine + 2-Oxo acid <=> 5-Guanidino-2-oxopentanoate + D-Amino acid (R02924, EC 2.6.1.21). Catalysed by D-alanine transaminase: B9C48_04935.
- L-Arginine <=> D-Arginine (R00567, EC 5.1.1.10). Catalysed by amino-acid racemase: B9C48_02745, B9C48_12230.
- L-Alanine <=> D-Alanine (R00401, EC 5.1.1.1). Catalysed by alanine racemase: B9C48_02515, B9C48_11470.
- D-Alanine <=> Pyruvate. D-Alanine + 2-Oxoglutarate <=> Pyruvate + D-Glutamate (R01148, EC 2.6.1.21). Catalysed by D-alanine transaminase: B9C48_04935.
- D-Alanine <=> Pyruvate. D-Amino acid + Pyruvate <=> 2-Oxo acid + D-Alanine (R01344, EC 2.6.1.21). Catalysed by D-alanine transaminase: B9C48_04935.
- D-Alanine => O-D-Alanyl-poly(ribitol phosphate). ATP + D-Alanine + Poly(ribitol phosphate) <=> AMP + Diphosphate + O-D-Alanyl-poly(ribitol phosphate) (R02718, EC 6.1.1.13). Catalysed by D-alanine--poly(phosphoribitol) ligase subunit 1: B9C48_18250; D-alanine--poly(phosphoribitol) ligase subunit 2: B9C48_18260.
- L-Glutamine <=> D-Glutamine (R00579, EC 5.1.1.10). Catalysed by amino-acid racemase: B9C48_02745, B9C48_12230.
- D-Glutamine => D-Glutamate. D-Glutamine + H2O <=> D-Glutamate + Ammonia (R01579, EC 3.5.1.2). Catalysed by glutaminase: B9C48_01410, B9C48_07505; phosphoribosylformylglycinamidine synthase subunit PurQ / glutaminase: B9C48_03415.
- D-Glutamate => UDP-N-acetylmuramoyl-L-alanyl-D-glutamate. ATP + UDP-N-acetylmuramoyl-L-alanine + D-Glutamate <=> ADP + Orthophosphate + UDP-N-acetylmuramoyl-L-alanyl-D-glutamate (R02783, EC 6.3.2.9). Catalysed by UDP-N-acetylmuramoylalanine--D-glutamate ligase: B9C48_07690.
- N-Acetyl-D-glutamate <=> N-Acetyl-L-glutamate (R13097, EC 5.1.1.25). Catalysed by L-Ala-D/L-Glu epimerase / N-acetyl-D-glutamate racemase: B9C48_06575.
- L-Glutamate <=> D-Glutamate (R00260, EC 5.1.1.3). Catalysed by glutamate racemase: B9C48_13015.
- L-Serine <=> D-Serine (R00589, EC 5.1.1.10). Catalysed by amino-acid racemase: B9C48_02745, B9C48_12230.
- D-Serine <=> Pyruvate. D-Serine <=> Pyruvate + Ammonia (R00221, EC 4.3.1.18). Catalysed by D-serine dehydratase: B9C48_11135.
- L-Ornithine <=> D-Ornithine (R00672, EC 5.1.1.10). Catalysed by amino-acid racemase: B9C48_02745, B9C48_12230.
- D-Phenylalanine <=> Phenylpyruvate. D-Phenylalanine + 2-Oxoglutarate <=> Phenylpyruvate + D-Glutamate (R01582, EC 2.6.1.21). Catalysed by D-alanine transaminase: B9C48_04935.
- L-Cysteine <=> D-Cysteine (R00903, EC 5.1.1.10). Catalysed by amino-acid racemase: B9C48_02745, B9C48_12230.
- LL-2,6-Diaminoheptanedioate <=> meso-2,6-Diaminoheptanedioate (R02735, EC 5.1.1.7). Catalysed by diaminopimelate epimerase: B9C48_14955.
- meso-2,6-Diaminoheptanedioate => L-Lysine. meso-2,6-Diaminoheptanedioate <=> L-Lysine + CO2 (R00451, EC 4.1.1.20). Catalysed by diaminopimelate decarboxylase: B9C48_10920.
- L-Lysine <=> D-Lysine (R00460, EC 5.1.1.10). Catalysed by amino-acid racemase: B9C48_02745, B9C48_12230.
- D-Lysine => 6-Amino-2-oxohexanoate. D-Lysine + 2-Oxo acid <=> 6-Amino-2-oxohexanoate + D-Amino acid (R02851, EC 2.6.1.21). Catalysed by D-alanine transaminase: B9C48_04935.

## Other genes on the map
- B9C48_02475: D-alanine--D-alanine ligase
